2834113.3 (emmamglass/ProbioticsAndWomensHealth): Citrate cycle (TCA cycle)
Organism: Alistipes montrealensis
4 reactions and 12 genes.
The model file names no subsystems; reactions are grouped by the subsystem or pathway that their identifiers have in BiGG, VMH, KEGG or MetaCyc, so a group may be only a fragment of its pathway.
The model names genes by KEGG entries, such as ash:AL1_22080. These are probably homologs, not this organism's own genes.

1. Malate Dehydrogenase (Nad), EC 1.1.1.299, 1.1.1.37
   L-Malate + NAD <=> Oxaloacetate + NADH + H+  (cytosol)
   Genes: ash:AL1_22080 or afd:Alfi_0936

2. Complex_II, EC 1.3.5.1
   Succinate + Q <=> QH2 + Fumarate  (cytosol)
   Genes: caba:SBC2_75270 or ash:AL1_31820 or ash:AL1_31830 or tpe:Tpen_1126 or ash:AL1_31810 or pdu:PDUR_03995 or cpb:Cphamn1_0286

3. Fumarate Hydratase, EC 4.2.1.2
   L-Malate <=> H2O + Fumarate  (cytosol)
   Genes: ash:AL1_22040

4. Pyruvic Carboxylase, EC 6.4.1.1
   ATP + Pyruvate + H2CO3 => ADP + Phosphate + Oxaloacetate + H+  (cytosol)
   Genes: osp:Odosp_1622 or aok:A3BBH6_26290

Genes: ash:AL1_22080, afd:Alfi_0936, caba:SBC2_75270, ash:AL1_31820, ash:AL1_31830, tpe:Tpen_1126, ash:AL1_31810, pdu:PDUR_03995, cpb:Cphamn1_0286, osp:Odosp_1622, aok:A3BBH6_26290, ash:AL1_22040